ubiquinol-7 biosynthesis (prokaryotic) in Chordaria linearis
Subsystem of 16bestgem Chordaria linearis, a genome-scale metabolic model of Chordaria linearis. It holds 3 reactions and 5 genes.

1. RXN-9222
   all-trans-heptaprenyl diphosphate + 4-Hydroxybenzoate → 4-hydroxy-3-heptaprenylbenzoate + diphosphate  (cytosol)
   Genes: (C_linearis_contig8_15497_1) or (C_linearis_contig63_13609_1) or (C_linearis_contig8_15498_1)

2. 2-heptaprenyl-6-methoxy-1,4-benzoquinone methyltransferase
   S-adenosyl-L-methionine + 2-methoxy-6-all trans-heptaprenyl-1,4-benzoquinol → H+ + 6-methoxy-3-methyl-2-all-trans-heptaprenyl-1,4-benzoquinol + S-adenosyl-L-homocysteine  (cytosol)
   Genes: C_linearis_contig18_4366_1

3. 3-demethylubiquinone-7 3-O-methyltransferase
   S-adenosyl-L-methionine + 3-demethylubiquinol-7 → H+ + ubiquinol-7 + S-adenosyl-L-homocysteine  (cytosol)
   Genes: C_linearis_contig84_16115_1